# alpha-Linolenic acid metabolism - Moraxella catarrhalis 25239
KEGG pathway mcat00592
Organism: Moraxella catarrhalis 25239 (Prokaryotes > Bacteria > other Gammaproteobacteria > Moraxella)
Genes are placed on KEGG's reference pathway by orthology. The organism may not use every step.
Class: Metabolism > Lipid metabolism

[Reactions]
  3-Oxo-OPC8-CoA => OPC6-CoA. OPC6-CoA + Acetyl-CoA <=> CoA + 3-Oxo-OPC8-CoA (R07891, EC 2.3.1.16). Catalysed by acetyl-CoA acyltransferase: fadA (MC25239_00130).
  3-Oxo-OPC6-CoA => OPC4-CoA. OPC4-CoA + Acetyl-CoA <=> CoA + 3-Oxo-OPC6-CoA (R07895, EC 2.3.1.16). Catalysed by acetyl-CoA acyltransferase: fadA.
  3-Oxo-OPC4-CoA => (+)-7-Isojasmonic acid CoA. (+)-7-Isojasmonic acid CoA + Acetyl-CoA <=> CoA + 3-Oxo-OPC4-CoA (R07899, EC 2.3.1.16). Catalysed by acetyl-CoA acyltransferase: fadA.
  Phosphatidylcholine => (9Z,12Z,15Z)-Octadecatrienoic acid. Phosphatidylcholine + H2O <=> 1-Acyl-sn-glycero-3-phosphocholine + (9Z,12Z,15Z)-Octadecatrienoic acid (R07859, EC 3.1.1.4). Catalysed by phospholipase A1/A2: MC25239_01343.
  Phosphatidylcholine => (9Z,12Z,15Z)-Octadecatrienoic acid. Phosphatidylcholine + H2O <=> 2-Acyl-sn-glycero-3-phosphocholine + (9Z,12Z,15Z)-Octadecatrienoic acid (R07860, EC 3.1.1.32). Catalysed by phospholipase A1/A2: MC25239_01343.
